A KEGG organism pathway
Organism: Ascochyta rabiei (Eukaryotes > Fungi > Ascomycetes > Dothideomycetes)
Genes are placed on KEGG's reference pathway by orthology. The organism may not use every step.

[Reaction sequence 1 (genes listed for only part of it)]
1) GTP => 2,5-Diamino-6-(5-phospho-D-ribosylamino)pyrimidin-4(3H)-one. GTP + 4 H2O <=> Formate + 2,5-Diamino-6-(5-phospho-D-ribosylamino)pyrimidin-4(3H)-one + 2 Orthophosphate (R00425, EC 3.5.4.25). Catalysed by GTP cyclohydrolase II: EKO05_0007679.
2) 2,5-Diamino-6-(5-phospho-D-ribosylamino)pyrimidin-4(3H)-one => 2,5-Diamino-6-(5-phospho-D-ribitylamino)pyrimidin-4(3H)-one. 2,5-Diamino-6-(5-phospho-D-ribosylamino)pyrimidin-4(3H)-one + NADH + H+ <=> 2,5-Diamino-6-(5-phospho-D-ribitylamino)pyrimidin-4(3H)-one + NAD+ (R09375, EC 1.1.1.302). Catalysed by 2,5-diamino-6-(ribosylamino)-4(3H)-pyrimidinone 5'-phosphate reductase: EKO05_0006066. Alternatively: 2,5-Diamino-6-(5-phospho-D-ribosylamino)pyrimidin-4(3H)-one + NADPH + H+ <=> 2,5-Diamino-6-(5-phospho-D-ribitylamino)pyrimidin-4(3H)-one + NADP+ (R09376, EC 1.1.1.302). Catalysed by 2,5-diamino-6-(ribosylamino)-4(3H)-pyrimidinone 5'-phosphate reductase: EKO05_0006066.
3) 2,5-Diamino-6-(5-phospho-D-ribitylamino)pyrimidin-4(3H)-one => 5-Amino-6-(5'-phospho-D-ribitylamino)uracil. Reaction R09377. No gene is listed for this step.
4) 5-Amino-6-(5'-phospho-D-ribitylamino)uracil => 5-Amino-6-(1-D-ribitylamino)uracil. Reaction R07280. No gene is listed for this step.
5) New starting compound: D-Ribulose 5-phosphate => L-3,4-Dihydroxybutan-2-one 4-phosphate. D-Ribulose 5-phosphate <=> L-3,4-Dihydroxybutan-2-one 4-phosphate + Formate (R07281, EC 4.1.99.12). Catalysed by 3,4-dihydroxy 2-butanone 4-phosphate synthase: EKO05_0005976.
6) 5-Amino-6-(1-D-ribitylamino)uracil + L-3,4-Dihydroxybutan-2-one 4-phosphate => 6,7-Dimethyl-8-(D-ribityl)lumazine. 5-Amino-6-(1-D-ribitylamino)uracil + L-3,4-Dihydroxybutan-2-one 4-phosphate <=> 6,7-Dimethyl-8-(D-ribityl)lumazine + 2 H2O + Orthophosphate (R04457, EC 2.5.1.78). Catalysed by 6,7-dimethyl-8-ribityllumazine synthase: EKO05_0008234.
7) 6,7-Dimethyl-8-(D-ribityl)lumazine => Riboflavin. 2 6,7-Dimethyl-8-(D-ribityl)lumazine <=> Riboflavin + 5-Amino-6-(1-D-ribitylamino)uracil (R00066, EC 2.5.1.9). Catalysed by riboflavin synthase: EKO05_0004936.
8) Riboflavin => FMN. ATP + Riboflavin <=> ADP + FMN (R00549, EC 2.7.1.26). Catalysed by riboflavin kinase: EKO05_0010575.
9) FMN => FAD. ATP + FMN <=> Diphosphate + FAD (R00161, EC 2.7.7.2). Catalysed by FAD synthetase: EKO05_0009179.

[Further reactions]
* FMN => Riboflavin. FMN + H2O <=> Riboflavin + Orthophosphate (R00548, EC 3.1.3.2). Catalysed by acid phosphatase: EKO05_0004264, EKO05_0004485, EKO05_0006694, EKO05_0006904, EKO05_0011493; low molecular weight phosphotyrosine protein phosphatase: EKO05_0010338.
* Dimethylallyl diphosphate => Dimethylallyl phosphate. Dimethylallyl diphosphate + H2O <=> Dimethylallyl phosphate + Orthophosphate (R12896, EC 3.6.1.-). Catalysed by ADP-ribose diphosphatase: EKO05_0000856, EKO05_0006693, EKO05_0011395.

Name of this pathway: Riboflavin metabolism - Ascochyta rabiei
KEGG pathway arab00740
Class: Metabolism > Metabolism of cofactors and vitamins
